Pathway: Autophagy - animal - Drosophila ananassae
KEGG pathway dan04140
Organism: Drosophila ananassae (Eukaryotes > Animals > Insects > Diptera)
Projected from a reference pathway through KEGG orthologs, so not all of it need apply to this organism.
Class: Cellular Processes > Transport and catabolism

[Interactions and regulation (reference wiring, genes placed by orthology)]
- Pi3K92E activates Phosphatidylinositol-3,4,5-trisphosphate by phosphorylation.
- Pten inhibits Phosphatidylinositol-3,4,5-trisphosphate by dephosphorylation.
- Akt inhibits the complex of gig + Tsc1 by phosphorylation.
- The complex of gig + Tsc1 inhibits Rheb.
- Rheb activates the complex of raptor + Tor + Lst8.
- The complex of raptor + Tor + Lst8 activates Tap42 and S6k.
- The complex of raptor + Tor + Lst8 inhibits Atg1 and 6501125 [ATG13] by phosphorylation.
- Tap42 activates mts.
- mts inhibits Atg1 by dephosphorylation.
- Atg1 activates 6506881 [ATG2], Atg17, 6501125 [ATG13] and Atg6 by phosphorylation.
- Atg1 activates Atg14.
- Atg1 binds Atg101.
- 6501125 [ATG13] activates Atg9 and Atg14.
- 6501125 [ATG13] binds Atg17 and Atg101.
- Atg17 activates Atg16.
- Atg14 binds Atg6.
- Atg6 activates Pi3K59F.
- Pi3K59F activates 1-Phosphatidyl-D-myo-inositol by phosphorylation.
- 6506881 [ATG2] binds Atg18a/6498377 [WIPI1_2]/6499369 [WDR45].
- Atg18a/6498377 [WIPI1_2]/6499369 [WDR45] activates Atg16.
- Dsor1 activates rl by phosphorylation.
- rl activates the complex of gig + Tsc1 by phosphorylation.
- Rab8/Rab39 binds GDP.
- Rab8/Rab39 binds GTP.
- Pkcdelta activates bsk.
- BNIP3 inhibits Rheb.
- The complex of RagA-B + RagC-D activates the complex of raptor + Tor + Lst8.
- Lst8 binds Tor.
- Lkb1 activates AMPKalpha by phosphorylation.
- AMPKalpha activates the complex of gig + Tsc1 by phosphorylation.
- AMPKalpha inhibits raptor by phosphorylation.
- raptor binds Tor.
- Tak1/6501067 [MAP3K7]/6501089 [MAP3K7] activates AMPKalpha by phosphorylation.
- Pka-C1/Pka-C2 inhibits AMPKalpha, Atg1, 6501125 [ATG13] and Atg8a/6505784 [GABARAP] by phosphorylation.
- Itpr inhibits Atg6.
- Syx17 activates Atg14.
- Spt20 activates Atg9.
- EndoB activates Uvrag and Atg9.
- Uvrag indirectly inhibits Atg14.
- Uvrag activates Rubicon and Atg6.
- Rubicon indirectly inhibits Pi3K59F.
- Ire1 indirectly activates bsk.
- PEK activates eIF2alpha by phosphorylation.
- Gcn2 activates eIF2alpha by phosphorylation.
- Dsp1 activates Atg6.
- Vps15 activates Pi3K59F.
- EDTP inhibits 1-Phosphatidyl-1D-myo-inositol 3-phosphate by dephosphorylation.
- 1-Phosphatidyl-1D-myo-inositol 3-phosphate activates Atg18a/6498377 [WIPI1_2]/6499369 [WDR45].
- Atg7 activates Atg12 and Atg8a/6505784 [GABARAP].
- Atg12 binds Atg5.
- Atg16 binds the complex of Atg5 + Atg12.
- The complex of Atg12 + Atg5 + Atg16 activates Atg3.
- The complex of Atg12 + Atg5 + Atg16 indirectly activates Atg8a/6505784 [GABARAP].
- Atg3 activates Atg8a/6505784 [GABARAP].
- Atg4a/Atg4b activates Atg8a/6505784 [GABARAP].
- Phosphatidylethanolamine binds Atg8a/6505784 [GABARAP].
- Atg8a/6505784 [GABARAP] binds bchs.
- bchs binds RpL40 group (RpL40, RpS27A, 6493127 [UBB_C], 6503011 [UBB_C]).
- Syx17 binds Snap29.
- Ykt6 binds Snap29.
- Snap29 binds Syx7.
- Atg8a/6505784 [GABARAP] binds 6505666 [EPG5], Plekhm1, Vps16A, Bruce and Grasp65.
- 6505666 [EPG5] binds 6499820 [RAB7A].
- Vps16A binds 6499820 [RAB7A].
- Plekhm1 binds 6499820 [RAB7A].

[Genes]
- Pi3K92E (6501103): phosphatidylinositol 4,5-bisphosphate 3-kinase catalytic subunit delta isoform [K00922; EC 2.7.1.153]
- Akt (6498952): RAC serine/threonine-protein kinase [K04456; EC 2.7.11.1]
- Pten (6496952): phosphatidylinositol 3,4,5-trisphosphate 3-phosphatase and dual-specificity protein phosphatase PTEN isoform X1 [K01110; EC 3.1.3.16, 3.1.3.48, 3.1.3.67]
- Ras85D (6498854): ras-like protein 1 [K07827]
- Ras64B (6493423): ras-like protein 2 [K07830]
- Dsor1 (6492918): dual specificity mitogen-activated protein kinase kinase dSOR1 isoform X1 [K04368; EC 2.7.12.2]
- rl (6496775): mitogen-activated protein kinase ERK-A isoform X3 [K04371; EC 2.7.11.24]
- gig (6507933): tuberin [K07207]
- Tsc1 (6498902): hamartin [K07206]
- BNIP3 (6506760): uncharacterized protein LOC6506760 isoform X1 [K15464]
- Rheb (6503459): GTP-binding protein Rheb homolog [K07208]
- raptor (26513892): regulatory-associated protein of mTOR [K07204]
- Tor (6497044): serine/threonine-protein kinase Tor [K07203; EC 2.7.11.1]
- Lst8 (6505040): protein LST8 homolog [K08266]
- S6k (6493312): ribosomal protein S6 kinase beta-2 [K04688; EC 2.7.11.1]
- Tap42 (6505770): immunoglobulin-binding protein 1 [K17606]
- mts (6504501): serine/threonine-protein phosphatase PP2A [K04382; EC 3.1.3.16]
- Atg1 (6493733): serine/threonine-protein kinase unc-51 isoform X2 [K08269; EC 2.7.11.1]
- 6501125: autophagy-related protein 13 homolog [K08331]
- Atg101 (26514226): autophagy-related protein 101 [K19730]
- Atg17 (6499137): RB1-inducible coiled-coil protein 1 [K17589]
- 6506881: autophagy-related protein 2 homolog A [K17906]
- 6498377: WD repeat domain phosphoinositide-interacting protein 2 [K17908]
- Atg18a (6507725): WD repeat domain phosphoinositide-interacting protein 2 isoform X4 [K17908]
- 6499369: WD repeat domain phosphoinositide-interacting protein 3 [K22991]
- Atg9 (6492914): autophagy-related protein 9A [K17907]
- Spt20 (6506112): uncharacterized protein LOC6506112 isoform X1 [K21245]
- Rab8 (6493710): ras-related protein Rab-8A [K07901]
- Rab39 (6503714): ras-related protein Rab-39B [K07925]
- IKKepsilon (6498161): serine/threonine-protein kinase TBK1 [K05410; EC 2.7.11.10]
- Rab1 (6500048): ras-related protein Rab-1A [K07874]
- RagA-B (6500059): ras-related GTP-binding protein A [K16185]
- RagC-D (6494069): ras-related GTP-binding protein C [K16186]
- Lkb1 (6500393): serine/threonine-protein kinase stk11 isoform X1 [K07298; EC 2.7.11.1]
- AMPKalpha (6503702): 5'-AMP-activated protein kinase catalytic subunit alpha-2 [K07198; EC 2.7.11.31]
- Pka-C1 (6504562): cAMP-dependent protein kinase catalytic subunit 1 [K04345; EC 2.7.11.11]
- Pka-C2 (6505956): cAMP-dependent protein kinase catalytic subunit 2 isoform X2 [K04345; EC 2.7.11.11]
- Pkcdelta (6502153): putative protein kinase C delta type homolog isoform X3 [K06068; EC 2.7.11.13]
- bsk (6496954): stress-activated protein kinase JNK isoform X1 [K04440; EC 2.7.11.24]
- Atg6 (6500747): beclin-1-like protein [K08334]
- Vps15 (6501198): phosphoinositide 3-kinase regulatory subunit 4 isoform X1 [K08333; EC 2.7.11.1]
- Pi3K59F (6495908): phosphatidylinositol 3-kinase catalytic subunit type 3 [K00914; EC 2.7.1.137]
- Atg14 (6505930): beclin 1-associated autophagy-related key regulator [K17889]
- Syx17 (6507695): syntaxin-17 [K08491]
- Uvrag (6505755): UV radiation resistance-associated gene protein isoform X1 [K21249]
- EndoB (6494519): endophilin-B1 isoform X1 [K11248]
- Rubicon (6504966): run domain Beclin-1-interacting and cysteine-rich domain-containing protein isoform X1 [K19330]
- Tak1 (6498785): mitogen-activated protein kinase kinase kinase 7 [K04427; EC 2.7.11.25]
- 6501067: mitogen-activated protein kinase kinase kinase 7 [K04427; EC 2.7.11.25]
- 6501089: putative mitogen-activated protein kinase kinase kinase 7-like [K04427; EC 2.7.11.25]
- Ire1 (6500141): serine/threonine-protein kinase/endoribonuclease IRE1 [K08852; EC 2.7.11.1, 3.1.26.-]
- Itpr (6500042): inositol 1,4,5-trisphosphate receptor isoform X3 [K04958]
- Dsp1 (6501878): high mobility group protein DSP1 isoform X2 [K10802]
- PEK (6500493): eukaryotic translation initiation factor 2-alpha kinase isoform X1 [K08860; EC 2.7.11.1]
- Gcn2 (6500567): eIF-2-alpha kinase GCN2 isoform X2 [K16196; EC 2.7.11.1]
- eIF2alpha (6502134): eukaryotic translation initiation factor 2 subunit 1 [K03237]
- EDTP (6494646): myotubularin-related protein 14 [K18086; EC 3.1.3.64, 3.1.3.95]
- Atg12 (6507432): autophagy protein 12-like [K08336]
- Atg5 (6492913): autophagy protein 5 [K08339]
- Atg16 (6499119): autophagy-related protein 16 isoform X4 [K17890]
- Atg7 (6495784): ubiquitin-like modifier-activating enzyme ATG7 [K08337]
- Atg3 (6506281): ubiquitin-like-conjugating enzyme ATG3 [K08343]
- Atg8a (6503516): gamma-aminobutyric acid receptor-associated protein [K08341]
- 6505784: gamma-aminobutyric acid receptor-associated protein [K08341]
- Atg4a (6497972): cysteine protease ATG4B [K08342; EC 3.4.22.-]
- Atg4b (6505878): cysteine protease ATG4D [K08342; EC 3.4.22.-]
- bchs (6498394): WD repeat and FYVE domain-containing protein 3 [K22262]
- RpL40 (6497866): ubiquitin-60S ribosomal protein L40 [K02927]
- RpS27A (6498588): ubiquitin-40S ribosomal protein S27a [K02977]
- 6493127: polyubiquitin-C [K08770]
- 6503011: polyubiquitin-C [K08770]
- Snap29 (6495305): synaptosomal-associated protein 29 [K08509]
- Ykt6 (6503877): synaptobrevin homolog YKT6 [K08516]
- Syx7 (6493742): syntaxin-7 [K08488]
- 6505666: ectopic P granules protein 5 homolog [K23883]
- Plekhm1 (6496129): pleckstrin homology domain-containing family M member 1 [K23282]
- Vps16A (6499384): vacuolar protein sorting-associated protein 16 homolog [K20180]
- Bruce (6500248): baculoviral IAP repeat-containing protein 6 isoform X1 [K10586; EC 2.3.2.23]
- Grasp65 (6506246): Golgi reassembly-stacking protein 2 [K26797]
- 6499820: ras-related protein Rab-7a [K07897; EC 3.6.5.2]
- 6494100: lysosomal aspartic protease [K01379; EC 3.4.23.5]
- Bace (6497195): lysosomal aspartic protease [K01379; EC 3.4.23.5]
- 6499198: LOW QUALITY PROTEIN: lysosomal aspartic protease [K01379; EC 3.4.23.5]
- 6496558: cathepsin L [K01365; EC 3.4.22.15]
- CtsB (6505053): cathepsin B [K01363; EC 3.4.22.1]
